One subsystem of EMBL GEMs Sulfuricella denitrificans skB26, a genome-scale metabolic model of Sulfuricella denitrificans skB26: 4 reactions and 6 genes.
The model file names no subsystems; reactions are grouped by the subsystem or pathway that their identifiers have in BiGG, VMH, KEGG or MetaCyc, so a group may be only a fragment of its pathway.

- Myo-Inositol + NAD+ => H+ + NADH + 2-Inosose in the cytosol. Inositol 2-dehydrogenase (EC 1.1.1.18), encoded by WP_009207340.1.
- CoA + Pyruvate + Ferredoxin (oxidized form 4:2) => Acetyl-CoA + CO2 + H+ + Ferredoxin (reduced form 4:2) in the cytosol. Pyruvate synthase, encoded by WP_009205232.1.
- ATP + Phosphate + Pyruvate => AMP + H+ + Phosphoenolpyruvate + Diphosphate in the cytosol. Pyruvate,phosphate dikinase. (EC 2.7.9.1), encoded by WP_009207516.1.
- CO2 + H2O + D-Ribulose 1,5-bisphosphate => 2 3-Phospho-D-glycerate + 2 H+ in the cytosol. Ribulose-bisphosphate carboxylase (EC 4.1.1.39), encoded by WP_009207390.1 or (WP_009205037.1 and WP_009205038.1).

Subsystem: Central Metabolism